A KEGG organism pathway
Organism: Pseudomonas maumuensis (Prokaryotes > Bacteria > other Gammaproteobacteria > Pseudomonas)
Projected from a reference pathway through KEGG orthologs, so not all of it need apply to this organism.

Genes
* mfd (KSS90_17615): transcription-repair coupling factor [K03723; EC 5.6.2.4]
* uvrA (KSS90_02630): excinuclease ABC subunit UvrA [K03701]
* uvrB (KSS90_18440): excinuclease ABC subunit UvrB [K03702]
* uvrC (KSS90_09920): excinuclease ABC subunit UvrC [K03703]
* uvrD (KSS90_25225): DNA helicase II [K03657; EC 5.6.2.4]
* polA (KSS90_00375): DNA polymerase I [K02335; EC 2.7.7.7]
* ligA (KSS90_08420): NAD-dependent DNA ligase LigA [K01972; EC 6.5.1.2]
* ligB (KSS90_23190): NAD-dependent DNA ligase LigB [K01972; EC 6.5.1.2]
* KSS90_15390: ATP-dependent DNA helicase [K10844; EC 5.6.2.3]

This pathway is Nucleotide excision repair - Pseudomonas maumuensis.
KEGG pathway pmam03420
Class: Genetic Information Processing > Replication and repair

Nucleotide excision repair (NER) is a mechanism to recognize and repair bulky DNA damage caused by compounds, environmental carcinogens, and exposure to UV-light. In humans hereditary defects in the NER pathway are linked to at least three diseases: xeroderma pigmentosum (XP), Cockayne syndrome (CS), and trichothiodystrophy (TTD). The repair of damaged DNA involves at least 30 polypeptides within two different sub-pathways of NER known as transcription-coupled repair (TCR-NER) and global genome repair (GGR-NER). TCR refers to the expedited repair of lesions located in the actively transcribed strand of genes by RNA polymerase II (RNAP II). In GGR-NER the first step of damage recognition involves XPC-hHR23B complex together with XPE complex (in prokaryotes, uvrAB complex). The following steps of GGR-NER and TCR-NER are similar.
